Phosphatidylglycerol biosynthesis in Gallaecimonas pentaromativorans

Class: Phospholipid metabolism. Proteins placed by automatic annotation (unreviewed entries).

Sub-pathway: phosphatidylglycerol from CDP-diacylglycerol
Step 2 of 2: phosphatidylglycerophosphatase (EC 3.1.3.27). Genes: EDC28_11529 (A0A3N1NWN3)
  a 1,2-diacyl-sn-glycero-3-phospho-(1'-sn-glycero-3'-phosphate) + H2O = a 1,2-diacyl-sn-glycero-3-phospho-(1'-sn-glycerol) + phosphate [RHEA:33751]
